One subsystem of AGORA2 Candidatus Soleaferrea massiliensis AP7, a genome-scale metabolic model of Candidatus Soleaferrea massiliensis AP7, version 2.01: 8 reactions and 6 genes.

reaction | equation | compartment | EC | gene rule | PMID
acyl-carrier protein synthase | apoprotein + CoA → acyl carrier protein + H+ + adenosine 3,5-bismonophosphate(4-) | cytosol | 2.7.8.7 | BN348_RS01985 | -
2 dehydropantoate 2 reductase | 2-Dehydropantoate + H+ + NADPH ⇌ NADP+ + (R)-Pantoate | cytosol | 1.1.1.169 | BN348_RS03670 | -
Pantothenate Kinase | ATP + (R)-Pantothenate → D-4-Phosphopantothenate + ADP + H+ | cytosol | 2.7.1.33 | BN348_RS09015 | -
Phosphopantothenate-Cysteine Ligase | D-4-Phosphopantothenate + ATP + L-cysteine → N-((R)-4-Phosphopantothenoyl)-L-cysteine + AMP + H+ + Diphosphate | cytosol | 6.3.2.-, 6.3.2.5 | BN348_RS08845 | -
Phosphopantothenoylcysteine Decarboxylase | N-((R)-4-Phosphopantothenoyl)-L-cysteine + H+ → CO2 + Pantetheine 4-phosphate | cytosol | 4.1.1.36 | BN348_RS08845 and BN348_RS08845 | -
Phosphopantetheine Adenylyltransferase (Ec 2.7.7.3) | ATP + H+ + Pantetheine 4-phosphate → Dephospho-CoA + Diphosphate | cytosol | - | BN348_RS02585 | -
Dephospho Coenzyme A Kinase | ATP + Dephospho-CoA → ADP + CoA + H+ | cytosol | 2.7.1.24 | BN348_RS01500 | -
(R)-4-Phosphopantothenate:L-Cysteine Ligase Ec:6.3.2.5 | D-4-Phosphopantothenate + CTP + L-cysteine → N-((R)-4-Phosphopantothenoyl)-L-cysteine + CMP + H+ + Diphosphate | cytosol | 6.3.2.5 | BN348_RS08845 | -

Subsystem: CoA synthesis